2315729.3 (emmamglass/ProbioticsAndWomensHealth): Butanoate metabolism
Organism: Paenibacillus ottowii
10 reactions and 10 genes.
The model file names no subsystems; reactions are grouped by the subsystem or pathway that their identifiers have in BiGG, VMH, KEGG or MetaCyc, so a group may be only a fragment of its pathway.
Gene identifiers with a prefix, such as bmh:BMWSH_0253, appear to be sequence matches in KEGG and can belong to other species.

reaction | equation | compartment | EC | gene rule | PMID
rxn01686_c: (S,S)-Butane-2,3-diol:NAD+ oxidoreductase | (S,S)-2,3-Butanediol + NAD <-> NADH + H+ + ACTN | cytosol | 1.1.1.76 | bmh:BMWSH_0253 or paen:P40081_07370 or twi:Thewi_1877 | -
rxn01685_c: Acetoin:NAD+ oxidoreductase | ACTN + NAD <-> DTYL + NADH + H+ | cytosol | 1.1.1.-, 1.1.1.304, 1.1.1.5 | bmh:BMWSH_0253 or paen:P40081_07370 or twi:Thewi_1877 | -
rxn15373_c: (R)-Acetoin:NAD+ oxidoreductase | NAD + (-)-acetoin <-> NADH + H+ + DTYL | cytosol | 1.1.1.303 | paen:P40081_07370 or twi:Thewi_1877 or ppm:PPSC2_18175 | -
rxn02112_c: (R,R)-Butane-2,3-diol:NAD+ oxidoreductase | BDOH + NAD <-> NADH + H+ + ACTN | cytosol | 1.1.1.4 | paen:P40081_07370 or twi:Thewi_1877 or ppm:PPSC2_18175 | -
rxn15383_c: (S)-2-Hydroxy-2-Methyl-3-Oxobutanoate Carboxy-Lyase | H+ + (2S)-2-hydroxy-2-methyl-3-oxobutanoate -> (-)-acetoin + CO2 | cytosol | 4.1.1.5 | ppoy:RE92_01690 | -
rxn34627_c: butanal dehydrogenase | Butanal + NAD + CoA <-> NADH + H+ + Butyryl-CoA | cytosol | 1.2.1.10, 1.2.1.57, 1.2.1.87 | ppm:PPSC2_15245 | -
rxn00871_c: Butanoyl-Coa:Phosphate Butanoyltransferase | Butyryl-CoA + Phosphate <-> Butanoylphosphate + CoA | cytosol | 2.3.1.19 | gbm:Gbem_3151 | -
rxn00875_c: Butanoyl-CoA:acetate CoA-transferase | Acetate + Butyryl-CoA <-> Butyrate + Acetyl-CoA | cytosol | 2.8.3.8 | ppq:PPSQR21_012340 or ppm:PPSC2_06045 | -
rxn02527_c: rxn02527 | NADH + H+ + Butanal <-> n-Butanol + NAD | cytosol | 1.1.1.- | salq:SYNTR_1647 | -
rxn19673_c: ENZRXN-201-RXN | NADPH + H+ + Butanal <-> NADP + n-Butanol | cytosol | 1.1.1.- | salq:SYNTR_1647 | -

Genes: gbm:Gbem_3151, bmh:BMWSH_0253, paen:P40081_07370, twi:Thewi_1877, ppoy:RE92_01690, ppm:PPSC2_15245, ppm:PPSC2_18175, ppq:PPSQR21_012340, ppm:PPSC2_06045, salq:SYNTR_1647